D-glycero-D-manno-heptose 7-phosphate biosynthesis in Massilia atriviolacea

Class: Carbohydrate biosynthesis. Proteins placed by automatic annotation (unreviewed entries).

Sub-pathway: D-glycero-alpha-D-manno-heptose 7-phosphate and D-glycero-beta-D-manno-heptose 7-phosphate from sedoheptulose 7-phosphate
Step 1 of 1: D-sedoheptulose-7-phosphate isomerase (EC 5.3.1.28). Genes: gmhA (EJB06_15385, A0A430HLI2)
  2 D-sedoheptulose 7-phosphate = D-glycero-alpha-D-manno-heptose 7-phosphate + D-glycero-beta-D-manno-heptose 7-phosphate [RHEA:27489]
